Tetrahydrofolate interconversion in Bimuria novae-zelandiae CBS 107.79

Class: One-carbon metabolism. Proteins placed by automatic annotation (unreviewed entries).

Member: glycine hydroxymethyltransferase (EC 2.1.2.1). Genes: BU23DRAFT_500781 (A0A6A5VIM2), BU23DRAFT_445842 (A0A6A5VSD6)
  (6R)-5,10-methylene-5,6,7,8-tetrahydrofolate + glycine + H2O = (6S)-5,6,7,8-tetrahydrofolate + L-serine [RHEA:15481]
Member: formate--tetrahydrofolate ligase (EC 6.3.4.3). Genes: BU23DRAFT_580781 (A0A6A5V642)
  (6S)-5,6,7,8-tetrahydrofolate + formate + ATP = (6R)-10-formyltetrahydrofolate + ADP + phosphate [RHEA:20221]
Other members. Genes: BU23DRAFT_539264 (A0A6A5V3N2), BU23DRAFT_444417 (A0A6A5VWY2)
